L-proline biosynthesis in Roseovarius gaetbuli

Class: Amino-acid biosynthesis. Proteins placed by automatic annotation (unreviewed entries).

Sub-pathway: L-glutamate 5-semialdehyde from L-glutamate
Step 1 of 2: glutamate 5-kinase (EC 2.7.2.11). Genes: proB (ROG8370_00555, A0A1X6YFG4)
  L-glutamate + ATP = L-glutamyl 5-phosphate + ADP [RHEA:14877]
Step 2 of 2: glutamate-5-semialdehyde dehydrogenase (EC 1.2.1.41). Genes: proA (ROG8370_00554, A0A1X6YD15)
  L-glutamate 5-semialdehyde + phosphate + NADP(+) = L-glutamyl 5-phosphate + NADPH + H(+) [RHEA:19541]

Sub-pathway: L-proline from L-glutamate 5-semialdehyde
Step 1 of 1: pyrroline-5-carboxylate reductase (EC 1.5.1.2). Genes: proC_1 (ROG8370_02210, A0A1X6ZFR1), proC_2 (ROG8370_03876, A0A1X7ADC1)
  L-proline + NAD(+) = (S)-1-pyrroline-5-carboxylate + NADH + 2 H(+) [RHEA:14105]
  L-proline + NADP(+) = (S)-1-pyrroline-5-carboxylate + NADPH + 2 H(+) [RHEA:14109]
